Organism: Ophiostoma piceae UAMH 11346. Proteins placed by automatic annotation (unreviewed entries).

Sub-pathway: UMP from uridine
Step 1 of 1: uridine/cytidine kinase (EC 2.7.1.48). Genes: F503_05848 (S3CVN5)
  uridine + ATP = UMP + ADP + H(+) [RHEA:16825]
  cytidine + ATP = CMP + ADP + H(+) [RHEA:24674]

Pathway: UMP biosynthesis via salvage pathway (pyrimidine metabolism) in Ophiostoma piceae UAMH 11346.
